Chorismate biosynthesis in Pontibacillus halophilus JSM 076056 = DSM 19796

Class: Metabolic intermediate biosynthesis. Proteins placed by automatic annotation (unreviewed entries).

Sub-pathway: chorismate from D-erythrose 4-phosphate and phosphoenolpyruvate
Step 2 of 7: 3-dehydroquinate synthase (EC 4.2.3.4). Genes: aroB (N781_17830, A0A0A5GLX9)
  7-phospho-2-dehydro-3-deoxy-D-arabino-heptonate = 3-dehydroquinate + phosphate [RHEA:21968]
Step 3 of 7: 3-dehydroquinate dehydratase (EC 4.2.1.10). Genes: aroQ (N781_05880, A0A0A5GCI1)
  3-dehydroquinate = 3-dehydroshikimate + H2O [RHEA:21096]
Step 4 of 7: shikimate dehydrogenase (NADP(+)) (EC 1.1.1.25). Genes: aroE (N781_11025, A0A0A5GQQ6)
  shikimate + NADP(+) = 3-dehydroshikimate + NADPH + H(+) [RHEA:17737]
Step 5 of 7: shikimate kinase (EC 2.7.1.71). Genes: aroK (N781_05800, A0A0A5GIC2)
  shikimate + ATP = 3-phosphoshikimate + ADP + H(+) [RHEA:13121]
Step 6 of 7: 3-phosphoshikimate 1-carboxyvinyltransferase (EC 2.5.1.19). Genes: aroA (N781_17810, A0A0A5GFX9)
  3-phosphoshikimate + phosphoenolpyruvate = 5-O-(1-carboxyvinyl)-3-phosphoshikimate + phosphate [RHEA:21256]
Step 7 of 7: chorismate synthase (EC 4.2.3.5). Genes: aroC (N781_17835, A0A0A5GFY4)
  5-O-(1-carboxyvinyl)-3-phosphoshikimate = chorismate + phosphate [RHEA:21020]
